Organism: Trochodendron aralioides
Source: MapMan bin assignment (PLAZA 5.0)

Genes assigned to this bin (2):
- TAR381G1663
- TAR376G0806

MapMan bin: Protein homeostasis > ubiquitin-proteasome system > 26S proteasome > 19S regulatory particle > ATPase components > regulatory component RPT4
Identifier: 19.2.5.2.1.4
Parent bin: Protein homeostasis > ubiquitin-proteasome system > 26S proteasome > 19S regulatory particle > ATPase components
